Nicotinate and nicotinamide metabolism in Aspergillus sclerotiicarbonarius CBS 121057
Subsystem of Aspergillus_sclerotiicarbonarius_cbs_121057_gca_003184635.Aspscle1-O--99.81223132091849 (zoey-rw/soil_microbe_GEMs), a genome-scale metabolic model of Aspergillus sclerotiicarbonarius CBS 121057. It holds 3 reactions and 2 genes.
The model file names no subsystems; reactions are grouped by the subsystem or pathway that their identifiers have in BiGG, VMH, KEGG or MetaCyc, so a group may be only a fragment of its pathway.

1. N-Ribosylnicotinamide:orthophosphate ribosyltransferase (2.4.2.1) (UF01116_C)
   phosphate + N-ribosylnicotinamide ⇌ H+ + nicotinamide + alpha-D-ribose 1-phosphate(2-)  (cytosol)
   Genes: PYI10903

2. Nicotinate D-ribonucleoside:orthophosphate ribosyltransferase (2.4.2.1) (UF01118_C)
   H+ + nicotinate + alpha-D-ribose 1-phosphate(2-) ⇌ D-ribosylnicotinate + phosphate  (cytosol)
   Genes: PYI10903

3. nicotinate D-ribonucleoside ribohydrolase (3.2.2.3) (UF01744_C)
   H2O + D-ribosylnicotinate ⇌ H+ + nicotinate + D-ribose  (cytosol)
   Genes: PYI06357

Genes: PYI10903, PYI06357